Organism: Rhodomicrobium udaipurense. Proteins placed by automatic annotation (unreviewed entries).

Sub-pathway: dUMP from dCTP (dUTP route)
Step 2 of 2: dUTP diphosphatase (EC 3.6.1.23). Genes: dut (JDN41_05970, A0A8I1KLC4)
  dUTP + H2O = dUMP + diphosphate + H(+) [RHEA:10248]

Pathway: dUMP biosynthesis (pyrimidine metabolism) in Rhodomicrobium udaipurense.
